Amino acid transport defects (IEMs)
Canis familiaris pathway, WikiPathways WP5029
This pathway was inferred from Homo sapiens pathway WP5029.gpml (WP5029_r140804) with a 100.0% conversion rate.
Classified as: Hartnup disease; lysinuric protein intolerance pathway; kidney cell; iminoglycinuria pathway; Hartnup disease pathway; cystinuria; cystinuria pathway; lysinuric protein intolerance; inborn error amino acid transport disorder pathway; dicarboxylic aminoaciduria; iminoglycinuria

Within the group of aminoacidurias, several renal amino acid transporters involved in reabsorption might be affected; this absorption takes place in the proximal convoluted tubule (PCT). This pathway presents four of these disorders, which proteins involved in the apical surface and one disorder where the protein is located at the basolateral surface of the renal tubule. One of these disorders, iminoglycinuria, is seen as a benign disease.


This pathway was inspired by Chapter 6 (edition 4) of the book of Blau (ISBN 3642403360 (978-3642403361)).

Interactions:
- Acidic AA (L-glutamate, L-aspartate, D-aspartate, H⁺) is linked to Acidic AA (H⁺, L-glutamate, L-aspartate, D-aspartate) (catalysed by SLC1A1; linked disease: Dicarboxylic amino aciduria (DA); PMID 7914198, 7521911, 8857541, 26690923, 21123949)
- L-cysteine is linked to L-cysteine [apical surface of renal tubule] (catalysed by SLC1A1; linked disease: Dicarboxylic amino aciduria (DA); PMID 21123949)
- K⁺ [apical surface of renal tubule] is linked to K⁺ (also taking part, side not shown in the drawing: 3 Na⁺, 3 Na⁺ [apical surface of renal tubule]; catalysed by SLC1A1; PMID 7521911, 8857541, 26690923)
- Imino AA (H⁺, Glycine, Proline) is linked to Imino AA (H⁺, Glycine, Proline) (catalysed by SLC36A2 [apical surface of renal tubule]; linked disease: Iminoglycinuria)
- Basic AA [apical surface of renal tubule] is linked to Basic AA (also taking part, side not shown in the drawing: Neutral AA (Na⁺); catalysed by SLC7A7 [apical surface of renal tubule]; linked disease: Lysinuric protein intolerance (LPI))
- (Proline, Cl⁻, 2 Na⁺) is linked to (Proline, Cl⁻, 2 Na⁺) (catalysed by SLC6A20 [apical surface of renal tubule]; linked disease: Iminoglycinuria)
- SLC3A2 [apical surface of renal tubule] binds SLC7A7 [apical surface of renal tubule] (disulfide bond)
- ACE2 (CLTRN) [apical surface of renal tubule] binds SLC6A19 [apical surface of renal tubule] (PMID 19185582)
- SLC6A19 [apical surface of renal tubule] -> Iminoglycinuria (dashed line)
- Neutral AA (Alanine, Na⁺, Asparagine, Cysteine, Glutamine, Glycine, Isoleucine, Leucine, Methionine, Phenylalanine, Proline, Serine, Threonine, Tryptophan, Tyrosine, Valine) is linked to Neutral AA (Alanine, Na⁺, Asparagine, Cysteine, Glutamine, Glycine, Isoleucine, Leucine, Methionine, Phenylalanine, Proline, Serine, Threonine, Tryptophan, Tyrosine, Valine) (catalysed by SLC6A19 [apical surface of renal tubule]; linked disease: Hartnup disorder (HD))
- SLC3A1 [apical surface of renal tubule] binds SLC7A9 [apical surface of renal tubule] (disulfide bond)
- SLC3A1 [apical surface of renal tubule] stimulates SLC7A9 [apical surface of renal tubule] ("May function as an activator of SLC7A9 and be involved in the high-affinity reabsorption of cystine in the kidney tubule." [https://www.uniprot.org/uniprot/Q07837])
- Basic AA (Arginine, Lysine, Histidine) is linked to Basic AA (Arginine, Lysine, Histidine) (also taking part, side not shown in the drawing: Cystine, Cystine [apical surface of renal tubule]; catalysed by SLC7A9 [apical surface of renal tubule]; with Neutral AA [apical surface of renal tubule], Neutral AA; linked disease: Cystinuria)

Genes and proteins (9): SLC7A7, SLC1A1, SLC36A2, SLC6A20, SLC6A19, CLTRN, SLC3A1, SLC7A9, SLC3A2

Metabolites: L-cysteine, 3 Na⁺, Cystine, L-glutamate, K⁺, Alanine, H⁺, L-aspartate, D-aspartate, Glycine, Proline, Cl⁻, 2 Na⁺, Na⁺, Asparagine, Cysteine, Glutamine, Isoleucine, Leucine, Methionine, Phenylalanine, Serine, Threonine, Tryptophan, Tyrosine, Valine, Arginine, Lysine, Histidine

Diagram labels: Tubulus lumen; Basolateral surface of renal tubule; Apical surface of renal tubule
Notes on components:
- K⁺: Potassium ion
- SLC3A2: Annotation basis: "The heterodimer formed by SLC3A2 and SLC7A6 or SLC3A2 and SLC7A7 mediates the uptake of dibasic amino acids (PubMed:9829974, PubMed:10903140)." Source: UniProt
Literature for components:
- L-glutamate: PMID 21123949
- L-aspartate: PMID 21123949
References:
- Bailey CG et al. (2011) Loss-of-function mutations in the glutamate transporter SLC1A1 cause human dicarboxylic aminoaciduria. J Clin Invest. PMID 21123949
- Shigeta Y et al. (2006) A novel missense mutation of SLC7A9 frequent in Japanese cystinuria cases affecting the C-terminus of the transporter. Kidney Int. PMID 16609684
- Nenad Blau et al. (2014) Physician's Guide to the Diagnosis, Treatment, and Follow-Up of Inherited Metabolic Diseases Springer. ISBN 9783642403361
- Feliubadaló L et al. (1999) Non-type I cystinuria caused by mutations in SLC7A9, encoding a subunit (bo,+AT) of rBAT. Nat Genet. PMID 10471498
- Arriza JL et al. (1994) Functional comparisons of three glutamate transporter subtypes cloned from human motor cortex. J Neurosci. PMID 7521911
- Zerangue N et al. (1996) Flux coupling in a neuronal glutamate transporter. Nature. PMID 8857541
- Pfeiffer R et al. (1999) Luminal heterodimeric amino acid transporter defective in cystinuria. Mol Biol Cell. PMID 10588648
- Abousaab A et al. (2016) Caveolin-1 Sensitivity of Excitatory Amino Acid Transporters EAAT1, EAAT2, EAAT3, and EAAT4. J Membr Biol. PMID 26690923
- Camargo SM et al. (2009) Tissue-specific amino acid transporter partners ACE2 and collectrin differentially interact with hartnup mutations. Gastroenterology. PMID 19185582
- Kanai Y et al. (1994) The neuronal and epithelial human high affinity glutamate transporter. Insights into structure and mechanism of transport. J Biol Chem. PMID 7914198